# Carbohydrate metabolism > starch metabolism > biosynthesis > ISA1-ISA2 isoamylase-type starch debranching complex > component ISA1

Organism: Physcomitrium patens
Source: MapMan bin assignment (PLAZA 5.0)

Genes assigned to this bin (1):
- LOC112291345 (isoamylase 1, chloroplastic)

Identifier: 3.2.2.6.1
Parent bin: Carbohydrate metabolism > starch metabolism > biosynthesis > ISA1-ISA2 isoamylase-type starch debranching complex
